A KEGG organism pathway
Organism: Streptococcus alactolyticus (Prokaryotes > Bacteria > Bacilli > Streptococcus)
Projected from a reference pathway through KEGG orthologs, so not all of it need apply to this organism.

Interactions and regulation (reference wiring, genes placed by orthology)
- Key: -> activation, -| inhibition, => induced expression, =| repressed expression, --- binding, -+- dissociation, ..> indirect effect, -/- lost interaction, ... state change.
- Orthophosphate is linked to the complex of pstB + pstA + pstC + O6R09_08055 [pstS]/O6R09_04905 [pstS] (relation type not given)
- L-Glutamine is linked to the complex of O6R09_06060 [glnQ] + O6R09_06055 [glnH] (relation type not given)
- L-Aspartate/L-Glutamate/L-Glutamine is linked to the complex of O6R09_06745 [peb1A] + O6R09_06750 [peb1B]/O6R09_06755 [peb1B] + O6R09_06740 [peb1C] (relation type not given)
- Bacitracin is linked to the complex of O6R09_08285 [bcrA] + O6R09_08290 [bcrB] (relation type not given)
- Spermidine/Putrescine is linked to the complex of O6R09_04000 [potA] + O6R09_04005 [potB] + O6R09_04010 [potC] + O6R09_04015 [potD] (relation type not given)
- L-Cystine is linked to the complex of O6R09_01995 [tcyC] + O6R09_01990 [tcyB] + O6R09_07600 [tcyA]/O6R09_01985 [tcyA] (relation type not given)
- L-Arginine/L-Lysine/L-Histidine is linked to the complex of O6R09_05995 [artP] + O6R09_02625 [artQ] + O6R09_02630 [artR] (relation type not given)
- S-Methyl-L-cysteine is linked to O6R09_05380 [yxeM] (relation type not given)
- Maltose/Maltodextrin is linked to ugpC/O6R09_06310 [msmX] (relation type not given)
- Betaine/Choline/L-Proline is linked to O6R09_05465 [opuC] (relation type not given)
- Galactose oligosaccharide/Cyclomaltodextrin/Maltodextrin is linked to the complex of ugpC/O6R09_06310 [msmX] + O6R09_06025 [ganQ] + O6R09_06020 [ganP] + O6R09_06015 [cycB] (relation type not given)
- L-Lysine is linked to the complex of O6R09_01505 [lysY] + O6R09_01510 [lysX1] (relation type not given)
- L-Valine/L-Leucine/L-Isoleucine is linked to the complex of O6R09_07085 [livF] + O6R09_07090 [livG] + O6R09_07095 [livM] + O6R09_07100 [livH] + O6R09_07105 [livK] (relation type not given)
- Bacitracin is linked to the complex of O6R09_04470 [braD] + O6R09_04475 [braE] (relation type not given)
- Melibiose/Raffinose/Isomaltotriose is linked to the complex of ugpC/O6R09_06310 [msmX] + O6R09_00905 [msmG] + O6R09_00900 [msmF] + O6R09_00895 [msmE] (relation type not given)
- Mannitol/D-Sorbitol is linked to ugpC/O6R09_06310 [msmX] (relation type not given)
- D-Methionine is linked to the complex of O6R09_07585 [metN] + O6R09_07580 [metI] + O6R09_07595 [metQ] (relation type not given)
- Sucrose/Maltose/alpha,alpha-Trehalose is linked to ugpC/O6R09_06310 [msmX] (relation type not given)
- Oligopeptide is linked to the complex of O6R09_01585 [oppF] + O6R09_01580 [oppD] + O6R09_01575 [oppC] + O6R09_01570 [oppB] + O6R09_06085 [oppA]/O6R09_01565 [oppA] (relation type not given)
- Cellobiose is linked to ugpC/O6R09_06310 [msmX] (relation type not given)
- alpha-1,5-L-Arabinobiose/alpha-1,5-L-Arabinotriose/alpha-1,5-L-Arabinotetraose is linked to ugpC/O6R09_06310 [msmX] (relation type not given)
- Chitobiose is linked to ugpC/O6R09_06310 [msmX] (relation type not given)
- D-Glucose/D-Mannose is linked to ugpC/O6R09_06310 [msmX] (relation type not given)
- Adenosine/Inosine/Uridine is linked to the complex of O6R09_04840 [bmpA] + O6R09_04825 [nupC] + O6R09_04835 [nupA] + O6R09_04830 [nupB] (relation type not given)
- Zinc cation is linked to the complex of O6R09_00640 [znuC] + O6R09_00635 [znuB] + O6R09_06325 [znuA] (relation type not given)
- Cobalt ion is linked to the complex of O6R09_01195 [cbiQ] + cbiM + O6R09_01200 [cbiO] (relation type not given)
- Nickel is linked to the complex of O6R09_01195 [cbiQ] + cbiM + O6R09_01200 [cbiO] (relation type not given)
- Biotin is linked to O6R09_06615 [bioY] (relation type not given)
- Biotin is linked to the complex of O6R09_07550 [ecfT]/O6R09_09100 [ecfT] + O6R09_09110 [ecfA1] + O6R09_06615 [bioY] + O6R09_09105 [ecfA2] (relation type not given)
- sn-Glycerol 3-phosphate is linked to the complex of O6R09_06300 [ugpE] + O6R09_06305 [ugpA] + O6R09_06295 [ugpB] (relation type not given)

Genes
- O6R09_04015: ABC transporter substrate-binding protein [K11069]
- O6R09_04010: ABC transporter permease [K11070]
- O6R09_04005: ABC transporter permease [K11071]
- O6R09_04000: ABC transporter ATP-binding protein [K11072; EC 7.6.2.11]
- O6R09_05465: glycine/betaine ABC transporter substrate-binding protein [K05845]
- O6R09_06310: ABC transporter ATP-binding protein [K10112; EC 7.5.2.-]
- ugpC (O6R09_00840): sn-glycerol-3-phosphate ABC transporter ATP-binding protein UgpC [K10112; EC 7.5.2.-]
- O6R09_06015: extracellular solute-binding protein [K15770]
- O6R09_06020: sugar ABC transporter permease [K15771]
- O6R09_06025: sugar ABC transporter permease [K15772]
- O6R09_00895: extracellular solute-binding protein [K10117]
- O6R09_00900: sugar ABC transporter permease [K10118]
- O6R09_00905: carbohydrate ABC transporter permease [K10119]
- O6R09_04840: BMP family protein [K07335]
- O6R09_04830: ABC transporter permease [K23535]
- O6R09_04825: ABC transporter permease [K23536]
- O6R09_04835: ABC transporter ATP-binding protein [K23537]
- O6R09_06295: ABC transporter substrate-binding protein [K05813]
- O6R09_06305: sugar ABC transporter permease [K05814]
- O6R09_06300: carbohydrate ABC transporter permease [K05815]
- O6R09_08055: extracellular solute-binding protein [K02040]
- O6R09_04905: phosphate ABC transporter substrate-binding protein PstS [K02040]
- pstC (O6R09_08050): phosphate ABC transporter permease subunit PstC [K02037]
- pstC (O6R09_04900): phosphate ABC transporter permease subunit PstC [K02037]
- pstA (O6R09_08045): phosphate ABC transporter permease PstA [K02038]
- pstA (O6R09_04895): phosphate ABC transporter permease PstA [K02038]
- pstB (O6R09_08040): phosphate ABC transporter ATP-binding protein PstB [K02036; EC 7.3.2.1]
- pstB (O6R09_04885): phosphate ABC transporter ATP-binding protein PstB [K02036; EC 7.3.2.1]
- pstB (O6R09_04890): phosphate ABC transporter ATP-binding protein PstB [K02036; EC 7.3.2.1]
- O6R09_06055: amino acid ABC transporter substrate-binding protein/permease [K10036]
- O6R09_06060: amino acid ABC transporter ATP-binding protein [K10038; EC 7.4.2.1]
- O6R09_06745: transporter substrate-binding domain-containing protein [K10039]
- O6R09_06750: amino acid ABC transporter permease [K10040]
- O6R09_06755: amino acid ABC transporter permease [K10040]
- O6R09_06740: amino acid ABC transporter ATP-binding protein [K10041; EC 7.4.2.1]
- O6R09_07600: amino acid ABC transporter substrate-binding protein [K02424]
- O6R09_01985: transporter substrate-binding domain-containing protein [K02424]
- O6R09_01990: amino acid ABC transporter permease [K10009]
- O6R09_01995: amino acid ABC transporter ATP-binding protein [K10010; EC 7.4.2.1]
- O6R09_05380: transporter substrate-binding domain-containing protein [K16961]
- O6R09_05995: ABC transporter substrate-binding protein [K23059]
- O6R09_02625: amino acid ABC transporter permease [K17077]
- O6R09_02630: amino acid ABC transporter ATP-binding protein [K23060; EC 7.4.2.1]
- O6R09_01510: ABC transporter permease subunit [K17073]
- O6R09_01505: amino acid ABC transporter ATP-binding protein [K17076]
- O6R09_07105: ABC transporter substrate-binding protein [K01999]
- O6R09_07100: branched-chain amino acid ABC transporter permease [K01997]
- O6R09_07095: branched-chain amino acid ABC transporter permease [K01998]
- O6R09_07090: ABC transporter ATP-binding protein [K01995]
- O6R09_07085: ABC transporter ATP-binding protein [K01996]
- O6R09_07595: MetQ/NlpA family ABC transporter substrate-binding protein [K02073]
- O6R09_07580: ABC transporter permease [K02072]
- O6R09_07585: methionine ABC transporter ATP-binding protein [K02071]
- O6R09_06085: peptide ABC transporter substrate-binding protein [K15580]
- O6R09_01565: peptide ABC transporter substrate-binding protein [K15580]
- O6R09_01570: ABC transporter permease [K15581]
- O6R09_01575: ABC transporter permease [K15582]
- O6R09_01580: ABC transporter ATP-binding protein [K15583]
- O6R09_01585: ATP-binding cassette domain-containing protein [K10823]
- O6R09_06325: zinc ABC transporter substrate-binding protein AdcA [K09815]
- O6R09_00635: metal ABC transporter permease [K09816]
- O6R09_00640: metal ABC transporter ATP-binding protein [K09817; EC 7.2.2.20]
- cbiM (O6R09_01190): cobalt transporter CbiM [K02007]
- O6R09_01195: energy-coupling factor transporter transmembrane component T [K02008]
- O6R09_01200: ABC transporter ATP-binding protein [K02006]
- O6R09_06615: biotin transporter BioY [K03523]
- O6R09_07550: energy-coupling factor transporter transmembrane component T [K16785]
- O6R09_09100: energy-coupling factor transporter transmembrane protein EcfT [K16785]
- O6R09_09110: energy-coupling factor ABC transporter ATP-binding protein [K16786; EC 7.-.-.-]
- O6R09_09105: energy-coupling factor transporter ATPase [K16787; EC 7.-.-.-]
- O6R09_08290: ABC transporter permease [K19310]
- O6R09_08285: ATP-binding cassette domain-containing protein [K19309]
- O6R09_04475: ABC transporter permease [K19084]
- O6R09_04470: ABC transporter ATP-binding protein [K19083]
- ftsX (O6R09_06405): permease-like cell division protein FtsX [K09811]
- ftsE (O6R09_06410): cell division ATP-binding protein FtsE [K09812]
- O6R09_03560: ABC transporter ATP-binding protein [K18887]
- O6R09_04580: ABC transporter ATP-binding protein [K18887]
- O6R09_05485: ABC transporter ATP-binding protein [K18887]
- O6R09_05580: ABC transporter ATP-binding protein [K18887]
- O6R09_03565: ABC transporter ATP-binding protein [K18888]
- O6R09_04575: ABC transporter ATP-binding protein [K18888]
- O6R09_05480: ABC transporter ATP-binding protein [K18888]
- O6R09_05575: ABC transporter ATP-binding protein [K18888]
- lsa(E) (O6R09_07185): ABC-F type ribosomal protection protein Lsa(E) [K19350]

This pathway is ABC transporters - Streptococcus alactolyticus.
KEGG pathway sacy02010
Class: Environmental Information Processing > Membrane transport
